Coenzyme A biosynthesis in Colwellia demingiae

Class: Cofactor biosynthesis. Proteins placed by automatic annotation (unreviewed entries).

Sub-pathway: CoA from (R)-pantothenate
Step 1 of 5: pantothenate kinase (EC 2.7.1.33). Genes: coaX (ESZ36_04010, A0A5C6QPB7)
  (R)-pantothenate + ATP = (R)-4'-phosphopantothenate + ADP + H(+) [RHEA:16373]
Step 3 of 5: phosphopantothenoylcysteine decarboxylase (EC 4.1.1.36); phosphopantothenate--cysteine ligase (CTP) (EC 6.3.2.5). Genes: coaBC (ESZ36_15595, A0A5C6QC15)
  N-[(R)-4-phosphopantothenoyl]-L-cysteine + H(+) = (R)-4'-phosphopantetheine + CO2 [RHEA:16793]
  (R)-4'-phosphopantothenate + L-cysteine + CTP = N-[(R)-4-phosphopantothenoyl]-L-cysteine + CMP + diphosphate + H(+) [RHEA:19397]
Step 4 of 5: pantetheine-phosphate adenylyltransferase (EC 2.7.7.3). Genes: coaD (ESZ36_15640, A0A5C6QCB6)
  (R)-4'-phosphopantetheine + ATP + H(+) = 3'-dephospho-CoA + diphosphate [RHEA:19801]
Step 5 of 5: dephospho-CoA kinase (EC 2.7.1.24). Genes: coaE (ESZ36_08755, A0A5C6QHZ6)
  3'-dephospho-CoA + ATP = ADP + CoA + H(+) [RHEA:18245]
